RNA processing > RNA modification > pseudouridylation > tRNA pseudouridine synthase (TruA)
Panicum hallii, MapMan bin assignment (PLAZA 5.0)

Identifier: 16.5.3.1
Parent bin: RNA processing > RNA modification > pseudouridylation

Genes assigned to this bin (5):
Pahal.1G341500, Pahal.3G054600, Pahal.4G054200, Pahal.9G447600, Pahal.9G473800
